Organism: Dioscorea dumetorum
Source: MapMan bin assignment (PLAZA 5.0)

Genes assigned to this bin (9):
DDU234G0007, DDU509G0089, DDU314G0083, DDU556G0211, DDU693G0022, DDU122G0008, DDU215G0014, DDU119G0013, DDU775G0147

MapMan bin: Protein homeostasis > ubiquitin-proteasome system > N-degron pathways > Arg/N-degron pathway > N-terminal modification > cysteine oxidase (PCO)
Identifier: 19.2.1.2.1.1
Parent bin: Protein homeostasis > ubiquitin-proteasome system > N-degron pathways > Arg/N-degron pathway > N-terminal modification
